L-lysine biosynthesis via DAP pathway in Parasedimentitalea huanghaiensis

Class: Amino-acid biosynthesis. Proteins placed by automatic annotation (unreviewed entries).

Sub-pathway: (S)-tetrahydrodipicolinate from L-aspartate
Step 1 of 4: aspartate kinase (EC 2.7.2.4). Genes: GO984_10025 (A0A6L6WFD1)
  L-aspartate + ATP = 4-phospho-L-aspartate + ADP [RHEA:23776]
Step 2 of 4: aspartate-semialdehyde dehydrogenase (EC 1.2.1.11). Genes: asd (GO984_06390, A0A6L6WCA6)
  L-aspartate 4-semialdehyde + phosphate + NADP(+) = 4-phospho-L-aspartate + NADPH + H(+) [RHEA:24284]
Step 3 of 4: 4-hydroxy-tetrahydrodipicolinate synthase (EC 4.3.3.7). Genes: dapA (GO984_05730, A0A6L6WBU9)
  L-aspartate 4-semialdehyde + pyruvate = (2S,4S)-4-hydroxy-2,3,4,5-tetrahydrodipicolinate + H2O + H(+) [RHEA:34171]
Step 4 of 4: 4-hydroxy-tetrahydrodipicolinate reductase (EC 1.17.1.8). Genes: dapB (GO984_11200, A0A6L6WEU6)
  (S)-2,3,4,5-tetrahydrodipicolinate + NAD(+) + H2O = (2S,4S)-4-hydroxy-2,3,4,5-tetrahydrodipicolinate + NADH + H(+) [RHEA:35323]
  (S)-2,3,4,5-tetrahydrodipicolinate + NADP(+) + H2O = (2S,4S)-4-hydroxy-2,3,4,5-tetrahydrodipicolinate + NADPH + H(+) [RHEA:35331]

Sub-pathway: LL-2,6-diaminopimelate from (S)-tetrahydrodipicolinate (succinylase route)
Step 1 of 3: 2,3,4,5-tetrahydropyridine-2,6-dicarboxylate N-succinyltransferase (EC 2.3.1.117). Genes: dapD (GO984_06980, A0A6L6WCI0)
  (S)-2,3,4,5-tetrahydrodipicolinate + succinyl-CoA + H2O = (S)-2-succinylamino-6-oxoheptanedioate + CoA [RHEA:17325]
Step 3 of 3: succinyl-diaminopimelate desuccinylase (EC 3.5.1.18). Genes: dapE (GO984_07035, A0A6L6WCY2)
  N-succinyl-(2S,6S)-2,6-diaminopimelate + H2O = (2S,6S)-2,6-diaminopimelate + succinate [RHEA:22608]

Sub-pathway: DL-2,6-diaminopimelate from LL-2,6-diaminopimelate
Step 1 of 1: diaminopimelate epimerase (EC 5.1.1.7). Genes: dapF (GO984_11780, A0A6L6WHQ2)
  (2S,6S)-2,6-diaminopimelate = meso-2,6-diaminopimelate [RHEA:15393]

Sub-pathway: L-lysine from DL-2,6-diaminopimelate
Step 1 of 1: diaminopimelate decarboxylase (EC 4.1.1.20). Genes: lysA (GO984_04660, A0A6L6WB81)
  meso-2,6-diaminopimelate + H(+) = L-lysine + CO2 [RHEA:15101]
